Target: Ldb1
Organism: Mus musculus (translated from human by orthology)
Identifier: P70662
Protein name: LIM domain-binding protein 1

Regulation collected from pathway and interaction resources:
- Rlim (E3 ubiquitin-protein ligase RLIM) inhibits Ldb1 [BioGRID, DOMINO, HPRD, SIGNOR, SPIKE; PMID 20423330, 11882901, 19117995]
- Atr acts on Ldb1 [SPIKE; PMID 17478428]
- Signalling regulators without a cited paper, each activates Ldb1: Ctnnb1 [Wang]
- Binding partners, no direction known: Atxn1 [HPRD, SPIKE; PMID 16713569]; Ctdsp1 [HPRD, SPIKE; PMID 14743429, 16713569]; Idi2 [HINT, HuRI, IntAct; PMID 33961781, 32296183]; Isl1 [HPRD, HuRI; PMID 9452425]; Isl2 [HINT, HuRI; PMID 33961781]; Lhx3 [HINT, HPRD, HuRI; PMID 33961781, 12642495]; Lhx4 [HINT, HuRI, IntAct; PMID 33961781, 32296183]; Lhx6 [HINT, HuRI, IntAct; PMID 33961781, 25416956]; Lhx8 [HuRI, IntAct; PMID 25416956]; Lhx9 [HINT, HuRI; PMID 33961781]; Lmo1 [HINT, HPRD, HuRI, IntAct; PMID 33961781, 9872335, 25416956]; Lmo2 [HINT, HPRD, HuRI, IntAct, Lit-BM-17; PMID 21076045, 23831025, 33961781, 12727888, 9391090, 21988832, 25416956, 32296183, 17437998]; Lmo3 [HINT, HPRD, HuRI, IntAct, SPIKE; PMID 33961781, 16189514, 20211142, 16713569]; Lmo4 [HINT, HPRD, HuRI, IntAct, Lit-BM-17, SPIKE; PMID 12727888, 12925972, 15231748, 9736723, 25416956, 16713569]; Lmx1b [HINT, HPRD, IntAct, Lit-BM-17; PMID 12792813, 33961781, 20211142, 32296183, 26186194]; Ssbp2 [HINT, HPRD, IntAct, SPIKE; PMID 31892537, 33961781, 16189514, 16713569]; Ssbp3 [HINT, HPRD, HuRI, IntAct; PMID 30833792, 33961781, 12381786, 25416956]; Ssbp4 [HINT, HPRD, HuRI, IntAct, SPIKE; PMID 33961781, 16189514, 32296183, 16713569]; Syngap1 [HINT, IntAct; PMID 36950384, 37207277]; Tollip [HPRD, SPIKE; PMID 16189514, 16713569]